UDP-alpha-D-glucuronate biosynthesis in Streptomyces fungicidicus

Class: Nucleotide-sugar biosynthesis. Proteins placed by automatic annotation (unreviewed entries).

Sub-pathway: UDP-alpha-D-glucuronate from UDP-alpha-D-glucose
Step 1 of 1: UDP-glucose 6-dehydrogenase (EC 1.1.1.22). Genes: CNQ36_13945 (A0A494USA5)
  UDP-alpha-D-glucose + 2 NAD(+) + H2O = UDP-alpha-D-glucuronate + 2 NADH + 3 H(+) [RHEA:23596]
